UDP-sugars interconversion

Organism: Dianthus caryophyllus
Source: CarnationCyc enzyme list, placed on PMN pathways by enzyme name (computationally predicted pathway/genome database)

Identifier: PWY-5114
Pathway class: Metabolite Interconversion; UDP-sugar Biosynthesis
Sub-pathways: UDP-α-D-galacturonate biosynthesis I (from UDP-D-glucuronate); UDP-α-D-xylose biosynthesis; UDP-β-L-arabinose biosynthesis I (from UDP-α-D-xylose); UDP-β-L-rhamnose biosynthesis
Linked pathways: UDP-α-D-galacturonate -> UDP-α-D-galacturonate biosynthesis II (from D-galacturonate); UDP-β-L-arabinopyranose -> UDP-β-L-arabinose biosynthesis II (from β-L-arabinose)
Evidence in the reference record: computational

Summary (from the reference record of this pathway):
This super-pathway shows the interconnectivity of UDP-sugars in plants. For additional details on the various sugars, see the individual subpathways.

Reactions in order:
[UDP-β-L-rhamnose biosynthesis]
1. UDP-α-D-glucose => H2O + UDP-4-dehydro-6-deoxy-α-D-glucose (EC 4.2.1.76; UDP-GLUCOSE-46-DEHYDRATASE-RXN)
   enzyme: UDP-glucose 4,6-dehydratase, encoded by DCA25384, DCA25387, DCA25869, DCA11969, DCA47745, DCA1423, DCA1425
2. UDP-4-dehydro-6-deoxy-α-D-glucose <=> UDP-4-dehydro-β-L-rhamnose (EC 5.1.3; RXN-18332)
   enzyme: UDP-4-dehydro-6-deoxy-alpha-D-glucose 3,5-epimerase, encoded by DCA25384, DCA25387, DCA25869, DCA30729, DCA11969, DCA47745, DCA23359, DCA13322, DCA1423, DCA1425
3. UDP-4-dehydro-β-L-rhamnose + NADPH + H+ => UDP-β-L-rhamnose + NADP+ (EC 1.1.1; RXN-10740)
   enzyme: UDP-4-keto-rhamnose-4-keto-reductase, encoded by DCA25384, DCA25387, DCA25869, DCA30729, DCA11969, DCA47745, DCA23359, DCA13322, DCA1423, DCA1425
[UDP-α-D-glucuronate biosynthesis (from UDP-glucose)]
4. UDP-α-D-glucose + H2O + 2 NAD+ => UDP-α-D-glucuronate + 2 NADH + 3 H+ (EC 1.1.1.22; UGD-RXN)
   enzyme: UDP-glucose 6-dehydrogenase, encoded by DCA18952, DCA20174, DCA33318, DCA34510
[UDP-α-D-xylose biosynthesis]
5. UDP-α-D-glucuronate + H+ => UDP-α-D-xylose + CO2 (EC 4.1.1.35; UDP-GLUCURONATE-DECARBOXYLASE-RXN)
   enzyme: UDP-xylose synthase, encoded by DCA50548, DCA19938, DCA31075, DCA11032, DCA8090, DCA21815, DCA11621, DCA12300
[UDP-D-apiose biosynthesis (from UDP-D-glucuronate)]
6. H+ + UDP-α-D-glucuronate => UDP-D-apiose + CO2 (EC 4.1.1; RXN-7770)
[UDP-α-D-galacturonate biosynthesis I (from UDP-D-glucuronate)]
7. UDP-α-D-glucuronate => UDP-α-D-galacturonate (EC 5.1.3.6; UDP-GLUCURONATE-4-EPIMERASE-RXN)
   enzyme: UDP-glucuronate 4-epimerase, encoded by DCA54359, DCA54360, DCA19123, DCA11492, DCA46822, DCA22200, DCA22906, DCA57621
[UDP-β-L-arabinose biosynthesis I (from UDP-α-D-xylose)]
8. UDP-α-D-xylose <=> UDP-β-L-arabinopyranose (EC 5.1.3.5; UDP-ARABINOSE-4-EPIMERASE-RXN)
   enzyme: UDP-xylose 4-epimerase, encoded by DCA51616, DCA10238, DCA10239, DCA10241, DCA54107

Genes (35): DCA25384, DCA25387, DCA25869, DCA11969, DCA47745, DCA1423, DCA1425, DCA30729, DCA23359, DCA13322, DCA18952, DCA20174, DCA33318, DCA34510, DCA50548, DCA19938, DCA31075, DCA11032, DCA8090, DCA21815, DCA11621, DCA12300, DCA54359, DCA54360, DCA19123, DCA11492, DCA46822, DCA22200, DCA22906, DCA57621, DCA51616, DCA10238, DCA10239, DCA10241, DCA54107
